A KEGG organism pathway
Organism: Lactococcus protaetiae (Prokaryotes > Bacteria > Bacilli > Lactococcus)
Derived from the reference map by orthology, which does not show that the pathway is active here.

[Genes]
- FLP15_02605: tRNA-Met [K14230]
- FLP15_05365: tRNA-Met [K14230]
- FLP15_05370: tRNA-Met [K14230]
- FLP15_07795: tRNA-Met [K14230]
- FLP15_07815: tRNA-Met [K14230]
- dnaK (FLP15_09880): molecular chaperone DnaK [K04043]
- groL (FLP15_04855): chaperonin GroEL [K04077; EC 5.6.1.7]

The pathway described above: Integrated stress response (ISR) signaling pathway - Lactococcus protaetiae
KEGG pathway lack04156
Class: Cellular Processes > Cell growth and death
